Phenylalanine, tyrosine and tryptophan biosynthesis in Drosophila erecta
Subsystem of Path2Models BMID000000140528, a genome-scale metabolic model of Drosophila erecta. It holds 8 reactions and 4 genes.
The model assigns no subsystems; reactions are grouped by the KEGG pathway of their KEGG reaction, so a group may be only a fragment of its pathway. Arrows are two-way because the pipeline did not curate directions.

reaction | equation | compartment | EC | gene rule | PMID
L-Phenylalanine:2-oxoglutarate aminotransferase | 2-oxoglutarate + L-phenylalanine ⇌ keto-phenylpyruvate + L-glutamate | intracellular | 2.6.1.1, 2.6.1.24, 2.6.1.42, 2.6.1.5, 2.6.1.57, 2.6.1.58, 2.6.1.60, 2.6.1.7, 2.6.1.9 | Tat [Dere_GG17840] or Got1 [Dere_GG20572] or Got2 [Dere_GG24563] | -
L-tyrosine:2-oxoglutarate aminotransferase | 2-oxoglutarate + L-tyrosine zwitterion ⇌ 3-(4-hydroxyphenyl)pyruvate + L-glutamate | intracellular | 2.6.1.1, 2.6.1.5, 2.6.1.57, 2.6.1.9 | Tat [Dere_GG17840] or Got1 [Dere_GG20572] or Got2 [Dere_GG24563] | -
L-Tyrosine:oxygen oxidoreductase (deaminating) | H(+) + H2O + dioxygen + L-tyrosine zwitterion ⇌ H(+) + NH4(+) + 3-(4-hydroxyphenyl)pyruvate + hydrogen peroxide | intracellular | 1.4.3.2 | Tat [Dere_GG17840] or Got1 [Dere_GG20572] or Got2 [Dere_GG24563] | -
L-tyrosine:pyruvate aminotransferase | pyruvate + L-tyrosine zwitterion ⇌ 3-(4-hydroxyphenyl)pyruvate + L-alanine zwitterion | intracellular | 2.6.1.58 | Tat [Dere_GG17840] or Got1 [Dere_GG20572] or Got2 [Dere_GG24563] | -
L-phenylalanine:pyruvate aminotransferase | pyruvate + L-phenylalanine ⇌ keto-phenylpyruvate + L-alanine zwitterion | intracellular | 2.6.1.58 | Tat [Dere_GG17840] or Got1 [Dere_GG20572] or Got2 [Dere_GG24563] | -
L-phenylalanine:NAD+ oxidoreductase (deaminating) | H2O + NAD(+) + L-phenylalanine ⇌ H(+) + NADH(2-) + NH4(+) + keto-phenylpyruvate | intracellular | 1.4.1.20, 1.4.1.9 | Tat [Dere_GG17840] or Got1 [Dere_GG20572] or Got2 [Dere_GG24563] | -
L-Phenylalanine:oxygen oxidoreductase (deaminating) | H2O + dioxygen + L-phenylalanine ⇌ NH4(+) + keto-phenylpyruvate + hydrogen peroxide | intracellular | 1.4.3.2 | Tat [Dere_GG17840] or Got1 [Dere_GG20572] or Got2 [Dere_GG24563] | -
L-Phenylalanine,tetrahydrobiopterin:oxygen oxidoreductase (4-hydroxylating) | 5,6,7,8-tetrahydrobiopterin + dioxygen + L-phenylalanine ⇌ H2O + D-erythro-7,8-dihydrobiopterin + L-tyrosine zwitterion | intracellular | 1.14.16.1 | LOC6543832 [Dere_GG14450] | -